Protein lipoylation via endogenous pathway in Rhizobacter gummiphilus

Class: Protein modification. Proteins placed by automatic annotation (unreviewed entries).

Sub-pathway: protein N(6)-(lipoyl)lysine from octanoyl-[acyl-carrier-protein]
Step 1 of 2: lipoyl(octanoyl) transferase (EC 2.3.1.181). Genes: lipB (A4W93_26130, A0A1W6LIG2)
  octanoyl-[ACP] + L-lysyl-[protein] = N(6)-octanoyl-L-lysyl-[protein] + holo-[ACP] + H(+) [RHEA:17665]
Step 2 of 2: lipoyl synthase (EC 2.8.1.8). Genes: lipA (A4W93_26125, A0A1W6LFX3)
  [[Fe-S] cluster scaffold protein carrying a second [4Fe-4S](2+) cluster] + N(6)-octanoyl-L-lysyl-[protein] + 2 oxidized [2Fe-2S]-[ferredoxin] + 2 S-adenosyl-L-methionine + 4 H(+) = [[Fe-S] cluster scaffold protein] + N(6)-[(R)-dihydrolipoyl]-L-lysyl-[protein] + 4 Fe(3+) + 2 hydrogen sulfide + 2 5'-deoxyadenosine + 2 L-methionine + 2 reduced [2Fe-2S]-[ferredoxin] [RHEA:16585]
